Organism: Pontibaca methylaminivorans. Proteins placed by automatic annotation (unreviewed entries).

Sub-pathway: menaquinol from 1,4-dihydroxy-2-naphthoate
Step 2 of 2: demethylmenaquinone methyltransferase (EC 2.1.1.163); 2-methoxy-6-polyprenyl-1,4-benzoquinol methylase (EC 2.1.1.201). Genes: ubiE (SAMN05421849_1439, A0A1R3WS60)
  a 2-demethylmenaquinol + S-adenosyl-L-methionine = a menaquinol + S-adenosyl-L-homocysteine + H(+) [RHEA:42640]
  a 2-methoxy-6-(all-trans-polyprenyl)benzene-1,4-diol + S-adenosyl-L-methionine = a 5-methoxy-2-methyl-3-(all-trans-polyprenyl)benzene-1,4-diol + S-adenosyl-L-homocysteine + H(+) [RHEA:28286]

Pathway: menaquinone biosynthesis (quinol/quinone metabolism) in Pontibaca methylaminivorans.
